TRNA-queuosine biosynthesis in Cognaticolwellia beringensis

Class: tRNA modification. Proteins placed by automatic annotation (unreviewed entries).

Member: preQ1 synthase (EC 1.7.1.13). Genes: queF (B5D82_16180, A0A222GB96)
  7-aminomethyl-7-carbaguanine + 2 NADP(+) = 7-cyano-7-carbaguanine + 2 NADPH + 3 H(+) [RHEA:13409]
Member: tRNA-guanosine(34) preQ1 transglycosylase (EC 2.4.2.29). Genes: tgt (B5D82_14315, A0A222GDS4)
  7-aminomethyl-7-carbaguanine + guanosine(34) in tRNA = 7-aminomethyl-7-carbaguanosine(34) in tRNA + guanine [RHEA:24104]
Member: S-adenosylmethionine:tRNA ribosyltransferase-isomerase (EC 2.4.99.17). Genes: queA (B5D82_14310, A0A222GAB4)
  7-aminomethyl-7-carbaguanosine(34) in tRNA + S-adenosyl-L-methionine = epoxyqueuosine(34) in tRNA + adenine + L-methionine + 2 H(+) [RHEA:32155]
Member: epoxyqueuosine reductase (EC 1.17.99.6). Genes: queG (B5D82_09795, A0A222G805)
  epoxyqueuosine(34) in tRNA + AH2 = queuosine(34) in tRNA + A + H2O [RHEA:32159]
